Pathway: Carotenoid biosynthesis - Tepidimonas taiwanensis
KEGG pathway ttw00906
Organism: Tepidimonas taiwanensis (Prokaryotes > Bacteria > Betaproteobacteria > Tepidimonas)
The steps and any description are KEGG's general ones. This genome's genes are matched to them by orthology.
Class: Metabolism > Metabolism of terpenoids and polyketides

Reactions:
- Geranylgeranyl diphosphate => Prephytoene diphosphate. 2 Geranylgeranyl diphosphate <=> Diphosphate + Prephytoene diphosphate (R02065, EC 2.5.1.32). Catalysed by 15-cis-phytoene synthase: hpnD (LCC91_06910).
- Prephytoene diphosphate => 15-cis-Phytoene. Prephytoene diphosphate <=> Diphosphate + 15-cis-Phytoene (R04218, EC 2.5.1.32). Catalysed by 15-cis-phytoene synthase: hpnD.
- Prephytoene diphosphate => 15-cis-Phytoene. Prephytoene diphosphate <=> all-trans-Phytoene + Diphosphate (R07270, EC 2.5.1.32). Catalysed by 15-cis-phytoene synthase: hpnD.
